Organism: Pulveribacter suum. Proteins placed by automatic annotation (unreviewed entries).

Member: molybdopterin synthase (EC 2.8.1.12). Genes: C7H73_06245 (A0A2P1NJU9)
  2 [molybdopterin-synthase sulfur-carrier protein]-C-terminal-Gly-aminoethanethioate + cyclic pyranopterin phosphate + H2O = molybdopterin + 2 [molybdopterin-synthase sulfur-carrier protein]-C-terminal Gly-Gly + 2 H(+) [RHEA:26333]
Member: molybdopterin adenylyltransferase (EC 2.7.7.75). Genes: C7H73_11940 (A0A2P1NML9)
  molybdopterin + ATP + H(+) = adenylyl-molybdopterin + diphosphate [RHEA:31331]
Member: molybdopterin molybdotransferase (EC 2.10.1.1). Genes: C7H73_06220 (A0A2P1NJQ7)
  adenylyl-molybdopterin + molybdate = Mo-molybdopterin + AMP + H(+) [RHEA:35047]
Member: GTP 3',8-cyclase (EC 4.1.99.22). Genes: moaA (C7H73_09775, A0A2P1NLH2)
  GTP + AH2 + S-adenosyl-L-methionine = (8S)-3',8-cyclo-7,8-dihydroguanosine 5'-triphosphate + 5'-deoxyadenosine + L-methionine + A + H(+) [RHEA:49576]
Member: cyclic pyranopterin monophosphate synthase (EC 4.6.1.17). Genes: moaC (C7H73_02895, A0A2P1NI81)
  (8S)-3',8-cyclo-7,8-dihydroguanosine 5'-triphosphate = cyclic pyranopterin phosphate + diphosphate [RHEA:49580]

Pathway: molybdopterin biosynthesis (cofactor biosynthesis) in Pulveribacter suum.
